# NAMPT
Organism: Pan troglodytes

Receptors in cell-cell communication lists:
TLR4: listed by ConnectomeDB2025; inferred from the human pair; PMID 26272519